# Homologous recombination - Methylobacterium organophilum
KEGG pathway mog03440
Organism: Methylobacterium organophilum (Prokaryotes > Bacteria > Alphaproteobacteria > Methylobacterium)
Projected from a reference pathway through KEGG orthologs, so not all of it need apply to this organism.
Class: Genetic Information Processing > Replication and repair

[Genes]
  recJ (MMB17_00675): single-stranded-DNA-specific exonuclease RecJ [K07462; EC 3.1.-.-]
  ssb (MMB17_16045): single-stranded DNA-binding protein [K03111]
  recF (MMB17_08885): DNA replication/repair protein RecF [K03629]
  recO (MMB17_13230): DNA repair protein RecO [K03584]
  recR (MMB17_24290): recombination mediator RecR [K06187]
  recA (MMB17_00370): recombinase RecA [K03553]
  polA (MMB17_16035): DNA polymerase I [K02335; EC 2.7.7.7]
  ruvA (MMB17_12790): Holliday junction branch migration protein RuvA [K03550]
  ruvB (MMB17_23300): Holliday junction branch migration DNA helicase RuvB [K03551; EC 5.6.2.4]
  ruvC (MMB17_21995): crossover junction endodeoxyribonuclease RuvC [K01159; EC 3.1.21.10]
  recG (MMB17_19775): ATP-dependent DNA helicase RecG [K03655; EC 5.6.2.4]
  MMB17_04045: AAA family ATPase [K03581; EC 3.1.11.5]
  dnaE (MMB17_13205): DNA polymerase III subunit alpha [K02337; EC 2.7.7.7]
  dnaN (MMB17_07335): DNA polymerase III subunit beta [K02338; EC 2.7.7.7]
  dnaN (MMB17_08890): DNA polymerase III subunit beta [K02338; EC 2.7.7.7]
  MMB17_01445: DNA polymerase III subunit gamma/tau [K02343; EC 2.7.7.7]
  holA (MMB17_06705): DNA polymerase III subunit delta [K02340; EC 2.7.7.7]
  MMB17_19915: DNA polymerase III subunit delta' [K02341; EC 2.7.7.7]
  MMB17_19800: 3'-5' exonuclease [K02342; EC 2.7.7.7]
  dnaQ (MMB17_23980): DNA polymerase III subunit epsilon [K02342; EC 2.7.7.7]
  MMB17_16040: DNA polymerase III subunit chi [K02339; EC 2.7.7.7]
  MMB17_22090: primosomal protein N' [K04066; EC 5.6.2.4]
